Predicted complex FAAP20-POU2F2
Organism: Homo sapiens
Complex Portal accession: CPX-14934

Components:
- POU2F2 (POU domain, class 2, transcription factor 2, UniProt P09086)
- FAAP20 (Fanconi anemia core complex-associated protein 20, UniProt Q6NZ36)

hu.MAP: huMAP3_05160.1
Evidence: machine learning method evidence used in automatic assertion (ECO:0008004)